AMP biosynthesis via salvage pathway in Paragemmobacter kunshanensis

Class: Purine metabolism. Proteins placed by automatic annotation (unreviewed entries).

Sub-pathway: AMP from ADP
Step 1 of 1: adenylate kinase (EC 2.7.4.3). Genes: adk (G5V65_05825, A0A6M1TRB0), adk (G5V65_07690, A0A6M1TSJ7)
  AMP + ATP = 2 ADP [RHEA:12973]

Sub-pathway: AMP from adenine
Step 1 of 1: adenine phosphoribosyltransferase (EC 2.4.2.7). Genes: apt (G5V65_08630, A0A6M1TXU8)
  AMP + diphosphate = 5-phospho-alpha-D-ribose 1-diphosphate + adenine [RHEA:16609]
